Organism: Cohnella nanjingensis. Proteins placed by automatic annotation (unreviewed entries).

Sub-pathway: L-leucine from 3-methyl-2-oxobutanoate
Step 1 of 4: 2-isopropylmalate synthase (EC 2.3.3.13). Genes: leuA (H7C19_03770, A0A7X0VDB2)
  3-methyl-2-oxobutanoate + acetyl-CoA + H2O = (2S)-2-isopropylmalate + CoA + H(+) [RHEA:21524]
Step 2 of 4: 3-isopropylmalate dehydratase (EC 4.2.1.33). Genes: leuC (H7C19_25625, A0A7X0VHE5), leuD (H7C19_25620, A0A7X0VIV4)
  (2R,3S)-3-isopropylmalate = (2S)-2-isopropylmalate [RHEA:32287]
Step 3 of 4: 3-isopropylmalate dehydrogenase (EC 1.1.1.85). Genes: leuB (H7C19_03725, A0A7X0RM30)
  (2R,3S)-3-isopropylmalate + NAD(+) = 4-methyl-2-oxopentanoate + CO2 + NADH [RHEA:32271]
Step 4 of 4: branched-chain-amino-acid transaminase (EC 2.6.1.42). Genes: ilvE (H7C19_26595, A0A7X0VI82)
  L-leucine + 2-oxoglutarate = 4-methyl-2-oxopentanoate + L-glutamate [RHEA:18321]
  L-isoleucine + 2-oxoglutarate = (S)-3-methyl-2-oxopentanoate + L-glutamate [RHEA:24801]
  L-valine + 2-oxoglutarate = 3-methyl-2-oxobutanoate + L-glutamate [RHEA:24813]
Step 4 of 4: branched-chain-amino-acid transaminase (EC 2.6.1.42). Genes: H7C19_10875 (A0A7X0RPB4)
  L-valine + 2-oxoglutarate = 3-methyl-2-oxobutanoate + L-glutamate [RHEA:24813]
  L-isoleucine + 2-oxoglutarate = (S)-3-methyl-2-oxopentanoate + L-glutamate [RHEA:24801]
  L-leucine + 2-oxoglutarate = 4-methyl-2-oxopentanoate + L-glutamate [RHEA:18321]

Not placed at a step:
Other members. Genes: H7C19_10145 (A0A7X0VFW5)

Pathway: L-leucine biosynthesis (amino-acid biosynthesis) in Cohnella nanjingensis.
